Vibrio_splendidus_S52_bc47_testmultiplegenomes (TheMEMOLab/SalmonMicrobialGenomeAtlas_SMGA): Biotin metabolism
Organism: Vibrio splendidus
6 reactions and 6 genes.

reaction | equation | compartment | EC | gene rule | PMID
AOXSr: 8-amino-7-oxononanoate synthase | L-alanine + H+ + Pimeloyl-CoA <-> 8-Amino-7-oxononanoate + CO2 + CoA | cytosol | 2.3.1.47 | Vibrio_splendidus_S52_bc47__testmultiplegenomes.RAST.CDS.3110 | -
AMAOTr: adenosylmethionine-8-amino-7-oxononanoate transaminase | 8-Amino-7-oxononanoate + S-Adenosyl-L-methionine <-> S-Adenosyl-4-methylthio-2-oxobutanoate + 7,8-Diaminononanoate | cytosol | 2.6.1.62 | Vibrio_splendidus_S52_bc47__testmultiplegenomes.RAST.CDS.3112 | -
DBTS: dethiobiotin synthase | ATP + CO2 + 7,8-Diaminononanoate -> ADP + Dethiobiotin + 3 H+ + phosphate | cytosol | 6.3.3.3 | Vibrio_splendidus_S52_bc47__testmultiplegenomes.RAST.CDS.3108 | -
BACCLi: biotin-[acetyl-CoA-carboxylase] ligase, irreversible | Biotinyl-5-AMP + Diphosphate -> ATP + Biotin + H+ | cytosol | - | Vibrio_splendidus_S52_bc47__testmultiplegenomes.RAST.CDS.1202 | -
BTNPL: Holocarboxylase Synthestase (Biotin Protein Ligase) | Apocarboxylase (Lys residue) + Biotinyl-5-AMP -> AMP + Holocarboxylase (biotin covalent bound to Lys residue of apoC) + H+ | cytosol | - | Vibrio_splendidus_S52_bc47__testmultiplegenomes.RAST.CDS.1202 | -
BTNCLi: biotin-carboxyl-carrier-protein:carbon-dioxide ligase (ADP-forming) | Holocarboxylase (biotin covalent bound to Lys residue of apoC) + ATP + Bicarbonate -> ADP + Carboxybiotin-carboxyl-carrier protein + H+ + phosphate | cytosol | - | Vibrio_splendidus_S52_bc47__testmultiplegenomes.RAST.CDS.1202 and Vibrio_splendidus_S52_bc47__testmultiplegenomes.RAST.CDS.1230 and Vibrio_splendidus_S52_bc47__testmultiplegenomes.RAST.CDS.1229 | -

Genes: Vibrio_splendidus_S52_bc47__testmultiplegenomes.RAST.CDS.3112, Vibrio_splendidus_S52_bc47__testmultiplegenomes.RAST.CDS.3110, Vibrio_splendidus_S52_bc47__testmultiplegenomes.RAST.CDS.1202, Vibrio_splendidus_S52_bc47__testmultiplegenomes.RAST.CDS.1230, Vibrio_splendidus_S52_bc47__testmultiplegenomes.RAST.CDS.1229, Vibrio_splendidus_S52_bc47__testmultiplegenomes.RAST.CDS.3108